Pyridoxal phosphate biosynthesis in Thermanaerosceptrum fracticalcis DRI-13

Genome GCF_000746025.2 (Clostridia); 6 of 8 orthologous groups present.

- PdxB, 4-phosphoerythronate dehydrogenase (COG1052; EC 1.1.1.290): BR63_RS09215 (WP_187142867.1, 323 aa), BR63_RS18465 (WP_034420453.1, 326 aa)
- dxs, Deoxyxylulose-5-phosphate synthase (COG1154; EC 2.2.1.7): BR63_RS03970 (WP_034421462.1, 642 aa)
- pdxA, 4-hydroxy-L-threonine phosphate dehydrogenase PdxA (COG1995; EC 1.1.1.262): BR63_RS17670 (WP_034424731.1, 335 aa)
- pdxK, Pyridoxal/pyridoxine/pyridoxamine kinase (COG2240; EC 2.7.1.35): BR63_RS13735 (WP_034425341.1, 289 aa)
- SNZ1, Pyridoxal 5'-phosphate synthase subunit PdxS (COG0214; EC 4.3.3.6): BR63_RS04370 (WP_034419943.1, 292 aa)
- SNZ2, Pyridoxal 5'-phosphate synthase subunit PdxT (glutamine amidotransferase) (COG0311; EC 4.3.3.6): BR63_RS04375 (WP_034419941.1, 196 aa), BR63_RS13595 (WP_034425381.1, 197 aa)
Not found in this genome: pdxJ (COG0854), pdxH (COG0259)
